A KEGG organism pathway
Organism: Thiomicrospira sp. S5 (Prokaryotes > Bacteria > other Gammaproteobacteria > Thiomicrospira)
Genes are placed on KEGG's reference pathway by orthology. The organism may not use every step.

Reaction sequence 1:
Step 1: 5-Phospho-alpha-D-ribose 1-diphosphate + L-Glutamine => 5-Phosphoribosylamine. 5-Phosphoribosylamine + Diphosphate + L-Glutamate <=> L-Glutamine + 5-Phospho-alpha-D-ribose 1-diphosphate + H2O (R01072, EC 2.4.2.14). Catalysed by amidophosphoribosyltransferase: AYJ59_09210.
Step 2: 5-Phosphoribosylamine => 5'-Phosphoribosylglycinamide. ATP + 5-Phosphoribosylamine + Glycine <=> ADP + Orthophosphate + 5'-Phosphoribosylglycinamide (R04144, EC 6.3.4.13). Catalysed by phosphoribosylamine---glycine ligase: AYJ59_11010.
Step 3: 5'-Phosphoribosylglycinamide => 5'-Phosphoribosyl-N-formylglycinamide. 10-Formyltetrahydrofolate + 5'-Phosphoribosylglycinamide <=> Tetrahydrofolate + 5'-Phosphoribosyl-N-formylglycinamide (R04325, EC 2.1.2.2). Catalysed by phosphoribosylglycinamide formyltransferase 1: purN (AYJ59_08045). Alternatively: Formate + ATP + 5'-Phosphoribosylglycinamide <=> ADP + Orthophosphate + 5'-Phosphoribosyl-N-formylglycinamide (R06974, EC 6.3.1.21). Catalysed by phosphoribosylglycinamide formyltransferase 2: purT (AYJ59_01180).
Step 4: 5'-Phosphoribosyl-N-formylglycinamide => 2-(Formamido)-N1-(5'-phosphoribosyl)acetamidine. ATP + 5'-Phosphoribosyl-N-formylglycinamide + L-Glutamine + H2O <=> ADP + Orthophosphate + 2-(Formamido)-N1-(5'-phosphoribosyl)acetamidine + L-Glutamate (R04463, EC 6.3.5.3). Catalysed by phosphoribosylformylglycinamidine synthase: AYJ59_05555.
Step 5: 2-(Formamido)-N1-(5'-phosphoribosyl)acetamidine => Aminoimidazole ribotide. ATP + 2-(Formamido)-N1-(5'-phosphoribosyl)acetamidine <=> ADP + Orthophosphate + Aminoimidazole ribotide (R04208, EC 6.3.3.1). Catalysed by phosphoribosylformylglycinamidine cyclo-ligase: AYJ59_08040.
Step 6: Aminoimidazole ribotide => 5-Carboxyamino-1-(5-phospho-D-ribosyl)imidazole. ATP + Aminoimidazole ribotide + HCO3- <=> ADP + Orthophosphate + 5-Carboxyamino-1-(5-phospho-D-ribosyl)imidazole (R07404, EC 6.3.4.18). Catalysed by 5-(carboxyamino)imidazole ribonucleotide synthase: AYJ59_03130, AYJ59_04100.
Step 7: 5-Carboxyamino-1-(5-phospho-D-ribosyl)imidazole <=> 1-(5-Phospho-D-ribosyl)-5-amino-4-imidazolecarboxylate (R07405, EC 5.4.99.18). Catalysed by 5-(carboxyamino)imidazole ribonucleotide mutase: AYJ59_03125, AYJ59_04095.
Step 8: 1-(5-Phospho-D-ribosyl)-5-amino-4-imidazolecarboxylate <=> 1-(5'-Phosphoribosyl)-5-amino-4-(N-succinocarboxamide)-imidazole. ATP + 1-(5-Phospho-D-ribosyl)-5-amino-4-imidazolecarboxylate + L-Aspartate <=> ADP + Orthophosphate + 1-(5'-Phosphoribosyl)-5-amino-4-(N-succinocarboxamide)-imidazole (R04591, EC 6.3.2.6). Catalysed by phosphoribosylaminoimidazole-succinocarboxamide synthase: AYJ59_11885.
Step 9: 1-(5'-Phosphoribosyl)-5-amino-4-(N-succinocarboxamide)-imidazole <=> 1-(5'-Phosphoribosyl)-5-amino-4-imidazolecarboxamide. 1-(5'-Phosphoribosyl)-5-amino-4-(N-succinocarboxamide)-imidazole <=> Fumarate + 1-(5'-Phosphoribosyl)-5-amino-4-imidazolecarboxamide (R04559, EC 4.3.2.2). Catalysed by adenylosuccinate lyase: AYJ59_07680.
Step 10: 1-(5'-Phosphoribosyl)-5-amino-4-imidazolecarboxamide => 1-(5'-Phosphoribosyl)-5-formamido-4-imidazolecarboxamide. 10-Formyltetrahydrofolate + 1-(5'-Phosphoribosyl)-5-amino-4-imidazolecarboxamide <=> Tetrahydrofolate + 1-(5'-Phosphoribosyl)-5-formamido-4-imidazolecarboxamide (R04560, EC 2.1.2.3). Catalysed by phosphoribosylaminoimidazolecarboxamide formyltransferase / IMP cyclohydrolase: purH (AYJ59_11005).
Step 11: 1-(5'-Phosphoribosyl)-5-formamido-4-imidazolecarboxamide <=> IMP. IMP + H2O <=> 1-(5'-Phosphoribosyl)-5-formamido-4-imidazolecarboxamide (R01127, EC 3.5.4.10). Catalysed by phosphoribosylaminoimidazolecarboxamide formyltransferase / IMP cyclohydrolase: purH.

Reaction sequence 2:
Step 1: IMP => Xanthosine 5'-phosphate. IMP + NAD+ + H2O <=> Xanthosine 5'-phosphate + NADH + H+ (R01130, EC 1.1.1.205). Catalysed by IMP dehydrogenase: AYJ59_05275.
Step 2: Xanthosine 5'-phosphate => GMP. ATP + Xanthosine 5'-phosphate + Ammonia <=> AMP + Diphosphate + GMP (R01230, EC 6.3.5.2). Catalysed by GMP synthase (glutamine-hydrolysing): guaA (AYJ59_05280). Alternatively: ATP + Xanthosine 5'-phosphate + L-Glutamine + H2O <=> AMP + Diphosphate + GMP + L-Glutamate (R01231, EC 6.3.5.2). Catalysed by GMP synthase (glutamine-hydrolysing): guaA.
Step 3: GMP <=> GDP. ATP + GMP <=> ADP + GDP (R00332, EC 2.7.4.8). Catalysed by guanylate kinase: gmk (AYJ59_01150).
Step 4: GDP <=> GTP. ATP + GDP <=> ADP + GTP (R00330, EC 2.7.4.6). Catalysed by nucleoside-diphosphate kinase: AYJ59_10060.

Reaction sequence 3:
Step 1: IMP => N6-(1,2-Dicarboxyethyl)-AMP. GTP + IMP + L-Aspartate <=> GDP + Orthophosphate + N6-(1,2-Dicarboxyethyl)-AMP (R01135, EC 6.3.4.4). Catalysed by adenylosuccinate synthase: AYJ59_07860.
Step 2: N6-(1,2-Dicarboxyethyl)-AMP => AMP. N6-(1,2-Dicarboxyethyl)-AMP <=> Fumarate + AMP (R01083, EC 4.3.2.2). Catalysed by adenylosuccinate lyase: AYJ59_07680.
Step 3: AMP <=> ADP. ATP + AMP <=> 2 ADP (R00127, EC 2.7.4.3). Catalysed by adenylate kinase: AYJ59_01695.
Step 4: ADP <=> ATP. ATP + NDP <=> ADP + Nucleoside triphosphate (R00331, EC 2.7.4.6). Catalysed by nucleoside-diphosphate kinase: AYJ59_10060.

Reaction sequence 4:
Step 1: ADP => dADP. dADP + Thioredoxin disulfide + H2O <=> Thioredoxin + ADP (R02017, EC 1.17.4.1). Catalysed by ribonucleoside-diphosphate reductase alpha chain: AYJ59_10885; ribonucleoside-diphosphate reductase beta chain: AYJ59_04480.
Step 2: dADP <=> dATP. ATP + dADP <=> ADP + dATP (R01137, EC 2.7.4.6). Catalysed by nucleoside-diphosphate kinase: AYJ59_10060.
Step 3: New starting compound: GDP => dGDP. dGDP + Thioredoxin disulfide + H2O <=> GDP + Thioredoxin (R02019, EC 1.17.4.1). Catalysed by ribonucleoside-diphosphate reductase alpha chain: AYJ59_10885; ribonucleoside-diphosphate reductase beta chain: AYJ59_04480.
Step 4: dGDP <=> dGTP. ATP + dGDP <=> ADP + dGTP (R01857, EC 2.7.4.6). Catalysed by nucleoside-diphosphate kinase: AYJ59_10060.
Step 5: New starting compound: CDP => dCDP. dCDP + Thioredoxin disulfide + H2O <=> Thioredoxin + CDP (R02024, EC 1.17.4.1). Catalysed by ribonucleoside-diphosphate reductase alpha chain: AYJ59_10885; ribonucleoside-diphosphate reductase beta chain: AYJ59_04480.
Step 6: dCDP => dCTP. ATP + dCDP <=> ADP + dCTP (R02326, EC 2.7.4.6). Catalysed by nucleoside-diphosphate kinase: AYJ59_10060.
Step 7: New starting compound: UDP => dUDP. dUDP + Thioredoxin disulfide + H2O <=> Thioredoxin + UDP (R02018, EC 1.17.4.1). Catalysed by ribonucleoside-diphosphate reductase alpha chain: AYJ59_10885; ribonucleoside-diphosphate reductase beta chain: AYJ59_04480.
Step 8: dUDP => dUTP. ATP + dUDP <=> ADP + dUTP (R02331, EC 2.7.4.6). Catalysed by nucleoside-diphosphate kinase: AYJ59_10060.

Reaction sequence 5 (genes listed for only part of it):
Step 1: AMP => IMP. Reaction R00181. No gene is listed for this step.
Step 2: IMP => Inosine. IMP + H2O <=> Inosine + Orthophosphate (R01126, EC 3.1.3.5, 3.1.3.-). Catalysed by 5'/3'-nucleotidase: AYJ59_06960; GMP/IMP 5'-nucleotidase: AYJ59_04515.
Step 3: From the substrate of step 1: AMP => Adenosine. AMP + H2O <=> Adenosine + Orthophosphate (R00183, EC 3.1.3.5). Catalysed by 5'/3'-nucleotidase: AYJ59_06960.
Step 4: Adenosine => Inosine. Adenosine + H2O <=> Inosine + Ammonia (R01560, EC 3.5.4.4). Catalysed by purine-nucleoside/S-methyl-5'-thioadenosine phosphorylase / adenosine deaminase: AYJ59_06485.
Step 5: Inosine <=> Hypoxanthine. Inosine + Orthophosphate <=> Hypoxanthine + alpha-D-Ribose 1-phosphate (R01863, EC 2.4.2.1). Catalysed by purine-nucleoside/S-methyl-5'-thioadenosine phosphorylase / adenosine deaminase: AYJ59_06485; purine/pyrimidine-nucleoside phosphorylase: AYJ59_05665.
Step 6: Hypoxanthine => Xanthine. Reaction R01768 or R01769. No gene is listed for this step.
Step 7: Xanthine => Urate. Reaction R02103 or R02107. No gene is listed for this step.

Reaction sequence 6 (genes listed for only part of it):
Step 1: GMP => Guanosine. GMP + H2O <=> Guanosine + Orthophosphate (R01227, EC 3.1.3.5, 3.1.3.-). Catalysed by 5'/3'-nucleotidase: AYJ59_06960; GMP/IMP 5'-nucleotidase: AYJ59_04515.
Step 2: Guanosine <=> Guanine. Guanosine + Orthophosphate <=> Guanine + alpha-D-Ribose 1-phosphate (R02147, EC 2.4.2.1). Catalysed by purine-nucleoside/S-methyl-5'-thioadenosine phosphorylase / adenosine deaminase: AYJ59_06485; purine/pyrimidine-nucleoside phosphorylase: AYJ59_05665.
Step 3: Guanine => Xanthine. Reaction R01676. No gene is listed for this step.
Step 4: Xanthine => Urate. Reaction R02103 or R02107. No gene is listed for this step.

Further reactions:
- D-Ribose 5-phosphate => 5-Phospho-alpha-D-ribose 1-diphosphate. ATP + D-Ribose 5-phosphate <=> AMP + 5-Phospho-alpha-D-ribose 1-diphosphate (R01049, EC 2.7.6.1). Catalysed by ribose-phosphate pyrophosphokinase: AYJ59_11320.
- 1-(5'-Phosphoribosyl)-5-amino-4-imidazolecarboxamide <=> 5-Amino-4-imidazolecarboxyamide. 1-(5'-Phosphoribosyl)-5-amino-4-imidazolecarboxamide + Diphosphate <=> 5-Amino-4-imidazolecarboxyamide + 5-Phospho-alpha-D-ribose 1-diphosphate (R04378, EC 2.4.2.7). Catalysed by adenine phosphoribosyltransferase: AYJ59_12855.
- AMP => Adenine. AMP + H2O <=> Adenine + D-Ribose 5-phosphate (R00182, EC 3.2.2.4). Catalysed by pyrimidine/purine-5'-nucleotide nucleosidase: AYJ59_02760, AYJ59_03730.
- dAMP <=> dADP. ATP + dAMP <=> ADP + dADP (R01547, EC 2.7.4.3). Catalysed by adenylate kinase: AYJ59_01695.
- dAMP <=> Deoxyadenosine. dAMP + H2O <=> Deoxyadenosine + Orthophosphate (R02088, EC 3.1.3.5). Catalysed by 5'/3'-nucleotidase: AYJ59_06960.
- AMP <=> Adenine. AMP + Diphosphate <=> Adenine + 5-Phospho-alpha-D-ribose 1-diphosphate (R00190, EC 2.4.2.7). Catalysed by adenine phosphoribosyltransferase: AYJ59_12855.
- Adenosine <=> Adenine. Adenosine + Orthophosphate <=> Adenine + alpha-D-Ribose 1-phosphate (R01561, EC 2.4.2.1). Catalysed by purine-nucleoside/S-methyl-5'-thioadenosine phosphorylase / adenosine deaminase: AYJ59_06485; purine/pyrimidine-nucleoside phosphorylase: AYJ59_05665.
- Xanthosine 5'-phosphate => Xanthosine. Xanthosine 5'-phosphate + H2O <=> Xanthosine + Orthophosphate (R02719, EC 3.1.3.5). Catalysed by 5'/3'-nucleotidase: AYJ59_06960.
- Xanthosine <=> Xanthine. Xanthosine + Orthophosphate <=> Xanthine + alpha-D-Ribose 1-phosphate (R02297, EC 2.4.2.1). Catalysed by purine/pyrimidine-nucleoside phosphorylase: AYJ59_05665.
- P1,P4-Bis(5'-adenosyl)tetraphosphate => ADP. P1,P4-Bis(5'-adenosyl)tetraphosphate + H2O <=> 2 ADP (R00125, EC 3.6.1.41). Catalysed by bis(5'-nucleosyl)-tetraphosphatase (symmetrical): AYJ59_05105.
- dGTP => dGMP. dGTP + H2O <=> dGMP + Diphosphate (R01855, EC 3.6.1.-). Catalysed by XTP/dITP diphosphohydrolase: AYJ59_01730, AYJ59_04860.
- dGMP <=> Deoxyguanosine. dGMP + H2O <=> Deoxyguanosine + Orthophosphate (R01968, EC 3.1.3.5). Catalysed by 5'/3'-nucleotidase: AYJ59_06960.
- dGMP <=> dGDP. ATP + dGMP <=> ADP + dGDP (R02090, EC 2.7.4.8). Catalysed by guanylate kinase: gmk.
- N6-Succino-2-amino-2'-deoxyadenylate => dZMP. N6-Succino-2-amino-2'-deoxyadenylate <=> dZMP + Fumarate (R12851, EC 4.3.2.2). Catalysed by adenylosuccinate lyase: AYJ59_07680.
- dZMP => dZDP. dZMP + ATP <=> dZDP + ADP (R12852, EC 2.7.4.8). Catalysed by guanylate kinase: gmk.
- dZDP => dZTP. dZDP + ATP <=> dZTP + ADP (R12853, EC 2.7.4.6). Catalysed by nucleoside-diphosphate kinase: AYJ59_10060.
- dGTP => Deoxyguanosine. dGTP + H2O <=> Deoxyguanosine + Triphosphate (R01856, EC 3.1.5.1). Catalysed by dGTPase: AYJ59_07925.
- GTP => Guanosine 3'-diphosphate 5'-triphosphate. ATP + GTP <=> AMP + Guanosine 3'-diphosphate 5'-triphosphate (R00429, EC 2.7.6.5). Catalysed by GTP pyrophosphokinase: AYJ59_07215; GTP diphosphokinase / guanosine-3',5'-bis(diphosphate) 3'-diphosphatase: AYJ59_01120.
- Guanosine 3'-diphosphate 5'-triphosphate <=> Guanosine 3',5'-bis(diphosphate). Guanosine 3'-diphosphate 5'-triphosphate + H2O <=> Guanosine 3',5'-bis(diphosphate) + Orthophosphate (R03409, EC 3.6.1.11, 3.6.1.40). Catalysed by exopolyphosphatase / guanosine-5'-triphosphate,3'-diphosphate pyrophosphatase: AYJ59_02695, AYJ59_03665.
- Guanosine 3',5'-bis(diphosphate) <=> GDP. Guanosine 3',5'-bis(diphosphate) + H2O <=> GDP + Diphosphate (R00336, EC 3.1.7.2). Catalysed by GTP diphosphokinase / guanosine-3',5'-bis(diphosphate) 3'-diphosphatase: AYJ59_01120.
- IDP <=> ITP. ATP + IDP <=> ADP + ITP (R00722, EC 2.7.4.6). Catalysed by nucleoside-diphosphate kinase: AYJ59_10060.
- ITP => IMP. ITP + H2O <=> IMP + Diphosphate (R00720, EC 3.6.1.66). Catalysed by XTP/dITP diphosphohydrolase: AYJ59_01730, AYJ59_04860.
- ADP-ribose => D-Ribose 5-phosphate. ADP-ribose + H2O <=> AMP + D-Ribose 5-phosphate (R01054, EC 3.6.1.13, 3.6.1.-). Catalysed by ADP-ribose diphosphatase: AYJ59_06545; ADP compounds hydrolase: AYJ59_04520.
- alpha-D-Ribose 1-phosphate <=> D-Ribose 5-phosphate (R01057, EC 5.4.2.2). Catalysed by phosphoglucomutase: AYJ59_01935; phosphomannomutase / phosphoglucomutase: AYJ59_02630, AYJ59_03600, AYJ59_05020.
- XTP => Xanthosine 5'-phosphate. XTP + H2O <=> Xanthosine 5'-phosphate + Diphosphate (R02720, EC 3.6.1.66). Catalysed by XTP/dITP diphosphohydrolase: AYJ59_01730, AYJ59_04860.
- dIDP <=> dITP. ATP + dIDP <=> ADP + dITP (R03530, EC 2.7.4.6). Catalysed by nucleoside-diphosphate kinase: AYJ59_10060.
- dITP => 2'-Deoxyinosine 5'-phosphate. dITP + H2O <=> 2'-Deoxyinosine 5'-phosphate + Diphosphate (R03531, EC 3.6.1.66). Catalysed by XTP/dITP diphosphohydrolase: AYJ59_01730, AYJ59_04860.
- 3'-AMP => Adenosine. 3'-AMP + H2O <=> Adenosine + Orthophosphate (R01562, EC 3.1.3.6). Catalysed by 5'/3'-nucleotidase: AYJ59_06960.
- Guanosine 3'-phosphate => Guanosine. Guanosine 3'-phosphate + H2O <=> Guanosine + Orthophosphate (R02148, EC 3.1.3.6). Catalysed by 5'/3'-nucleotidase: AYJ59_06960.
- Sulfate => Adenylyl sulfate. ATP + Sulfate <=> Diphosphate + Adenylyl sulfate (R00529, EC 2.7.7.4). Catalysed by sulfate adenylyltransferase subunit 1: AYJ59_01480; sulfate adenylyltransferase subunit 2: AYJ59_01475.

Other genes on the map:
- AYJ59_06720: CYTH domain protein

This pathway is Purine metabolism - Thiomicrospira sp. S5.
KEGG pathway thio00230
Class: Metabolism > Nucleotide metabolism

Modules complete in this genome:
- De novo purine biosynthesis, PRPP + glutamine => IMP (M00048)
- Adenine ribonucleotide biosynthesis, IMP => ADP,ATP (M00049)
- Guanine ribonucleotide biosynthesis, IMP => GDP,GTP (M00050)
- Deoxyribonucleotide biosynthesis, ADP/GDP/CDP/UDP => dATP/dGTP/dCTP/dUTP (M00053)
- PRPP biosynthesis, ribose-5P => PRPP (M00005)
